# Pyrimidine metabolism - Enterococcus gallinarum
KEGG pathway ega00240
Organism: Enterococcus gallinarum (Prokaryotes > Bacteria > Bacilli > Enterococcus)
The steps and any description are KEGG's general ones. This genome's genes are matched to them by orthology.
Class: Metabolism > Nucleotide metabolism

[De novo pyrimidine biosynthesis, glutamine (+ PRPP) => UMP (module M00051, partly present)]
1) L-Glutamine => Carbamoyl phosphate. 2 ATP + L-Glutamine + HCO3- + H2O <=> 2 ADP + Orthophosphate + L-Glutamate + Carbamoyl phosphate (R00575, EC 6.3.5.5). Catalysed by carbamoyl-phosphate synthase large subunit: AL523_13525; carbamoyl-phosphate synthase small subunit: AL523_13520.
2) Carbamoyl phosphate => N-Carbamoyl-L-aspartate. Carbamoyl phosphate + L-Aspartate <=> Orthophosphate + N-Carbamoyl-L-aspartate (R01397, EC 2.1.3.2). Catalysed by aspartate carbamoyltransferase catalytic subunit: AL523_13510.
3) N-Carbamoyl-L-aspartate <=> (S)-Dihydroorotate. (S)-Dihydroorotate + H2O <=> N-Carbamoyl-L-aspartate (R01993, EC 3.5.2.3). Catalysed by dihydroorotase: AL523_13515, AL523_15555.
4) (S)-Dihydroorotate <=> Orotate. (S)-Dihydroorotate + Fumarate <=> Orotate + Succinate (R01867, EC 1.3.98.1). Catalysed by dihydroorotate dehydrogenase (fumarate): AL523_12545. Alternatively: (S)-Dihydroorotate + NAD+ <=> Orotate + H+ + NADH (R01869, EC 1.3.1.14). Catalysed by dihydroorotate dehydrogenase electron transfer subunit: AL523_13530; dihydroorotate dehydrogenase (NAD+) catalytic subunit: AL523_13535.
5) Orotate + 5-Phospho-alpha-D-ribose 1-diphosphate <=> Orotidine 5'-phosphate. Orotidine 5'-phosphate + Diphosphate <=> Orotate + 5-Phospho-alpha-D-ribose 1-diphosphate (R01870, EC 2.4.2.10). Catalysed by orotate phosphoribosyltransferase: AL523_13545.
6) Orotidine 5'-phosphate => UMP. Orotidine 5'-phosphate <=> UMP + CO2 (R00965, EC 4.1.1.23). Catalysed by orotidine-5'-phosphate decarboxylase: AL523_13540.

[Pyrimidine deoxyribonucleotide biosynthesis, UDP => dTTP (module M00938, partly present)]
1) UDP => dUDP. dUDP + Thioredoxin disulfide + H2O <=> Thioredoxin + UDP (R02018, EC 1.17.4.1). Catalysed by ribonucleoside-diphosphate reductase alpha chain: AL523_08615, AL523_08950; ribonucleoside-diphosphate reductase beta chain: AL523_08610.
2) dUDP <=> dUTP. Reaction R02331. No gene is listed for this step.
3) dUTP => dUMP. dUTP + H2O <=> dUMP + Diphosphate (R02100, EC 3.6.1.23). Catalysed by dUTP diphosphatase: AL523_05145.
4) dUMP => dTMP. dUMP + 5,10-Methylenetetrahydrofolate <=> Dihydrofolate + dTMP (R02101, EC 2.1.1.45). Catalysed by thymidylate synthase: AL523_10865.
5) dTMP => dTDP. ATP + dTMP <=> ADP + dTDP (R02094, EC 2.7.4.9). Catalysed by dTMP kinase: AL523_11410.
6) dTDP <=> dTTP. Reaction R02093. No gene is listed for this step.

[Pyrimidine ribonucleotide biosynthesis, UMP => UDP/UTP,CDP/CTP (module M00052, partly present)]
1) UMP <=> UDP. ATP + UMP <=> ADP + UDP (R00158, EC 2.7.4.22). Catalysed by uridylate kinase: AL523_10470.
2) UDP <=> UTP. Reaction R00156. No gene is listed for this step.
3) UTP => CTP. ATP + UTP + Ammonia <=> ADP + Orthophosphate + CTP (R00571, EC 6.3.4.2). Catalysed by CTP synthase: AL523_01620. Alternatively: ATP + UTP + L-Glutamine + H2O <=> ADP + Orthophosphate + CTP + L-Glutamate (R00573, EC 6.3.4.2). Catalysed by CTP synthase: AL523_01620.
4) CTP <=> CDP. Reaction R00570. No gene is listed for this step.

[Further reactions]
- Uracil => UMP. UMP + Diphosphate <=> Uracil + 5-Phospho-alpha-D-ribose 1-diphosphate (R00966, EC 2.4.2.9). Catalysed by uracil phosphoribosyltransferase: AL523_02810; pyrimidine operon attenuation protein / uracil phosphoribosyltransferase: AL523_13500.
- Uridine => UMP. ATP + Uridine <=> ADP + UMP (R00964, EC 2.7.1.48). Catalysed by uridine kinase: AL523_02700.
- Uridine => UMP. UTP + Uridine <=> UDP + UMP (R00967). Catalysed by uridine kinase: AL523_02700.
- Uridine => UMP. GTP + Uridine <=> GDP + UMP (R00968, EC 2.7.1.48). Catalysed by uridine kinase: AL523_02700.
- Uridine => UMP. ITP + Uridine <=> IDP + UMP (R00970). Catalysed by uridine kinase: AL523_02700.
- Uridine <=> Uracil. Uridine + Orthophosphate <=> Uracil + alpha-D-Ribose 1-phosphate (R01876, EC 2.4.2.2). Catalysed by pyrimidine-nucleoside phosphorylase: deoA (AL523_06280).
- Uridine => UMP. dGTP + Uridine <=> dGDP + UMP (R01880). Catalysed by uridine kinase: AL523_02700.
- Uridine => UMP. dTTP + Uridine <=> dTDP + UMP (R02097). Catalysed by uridine kinase: AL523_02700.
- Uridine => UMP. dCTP + Uridine <=> dCDP + UMP (R02327). Catalysed by uridine kinase: AL523_02700.
- Uridine => UMP. dUTP + Uridine <=> dUDP + UMP (R02332). Catalysed by uridine kinase: AL523_02700.
- dUMP => dUDP. ATP + dUMP <=> ADP + dUDP (R02098, EC 2.7.4.9). Catalysed by dTMP kinase: AL523_11410.
- Deoxyuridine => dUMP. ATP + Deoxyuridine <=> ADP + dUMP (R02099, EC 2.7.1.21). Catalysed by thymidine kinase: AL523_02835.
- Deoxyuridine <=> Uracil. Deoxyuridine + Orthophosphate <=> Uracil + 2-Deoxy-D-ribose 1-phosphate (R02484, EC 2.4.2.2). Catalysed by pyrimidine-nucleoside phosphorylase: deoA.
- Thymidine => dTMP. ATP + Thymidine <=> ADP + dTMP (R01567, EC 2.7.1.21). Catalysed by thymidine kinase: AL523_02835.
- Thymidine <=> Thymine + 2-Deoxy-D-ribose 1-phosphate. Thymidine + Orthophosphate <=> Thymine + 2-Deoxy-D-ribose 1-phosphate (R01570, EC 2.4.2.2). Catalysed by pyrimidine-nucleoside phosphorylase: deoA.
- dTTP => dTMP. dTTP + H2O <=> dTMP + Diphosphate (R11323, EC 3.6.1.-). Catalysed by nucleoside triphosphate pyrophosphatase: AL523_06810.
- UTP => UMP. UTP + H2O <=> UMP + Diphosphate (R00662, EC 3.6.1.-). Catalysed by nucleoside triphosphate pyrophosphatase: AL523_06810.
- UTP => dUTP. UTP + Formate <=> dUTP + CO2 + H2O (R11635, EC 1.1.98.6). Catalysed by ribonucleoside-triphosphate reductase (formate): AL523_11465.
- CTP => CMP. CTP + H2O <=> CMP + Diphosphate (R00515, EC 3.6.1.-). Catalysed by nucleoside triphosphate pyrophosphatase: AL523_06810.
- Cytosine => Uracil. Cytosine + H2O <=> Uracil + Ammonia (R00974, EC 3.5.4.1). Catalysed by cytosine/creatinine deaminase: AL523_16980.
- Cytosine <=> Cytidine. Cytidine + Orthophosphate <=> Cytosine + alpha-D-Ribose 1-phosphate (R02296, EC 2.4.2.2). Catalysed by pyrimidine-nucleoside phosphorylase: deoA.
- Cytidine => CMP. ATP + Cytidine <=> ADP + CMP (R00513, EC 2.7.1.48). Catalysed by uridine kinase: AL523_02700.
- Cytidine => CMP. UTP + Cytidine <=> UDP + CMP (R00516). Catalysed by uridine kinase: AL523_02700.
- CMP <=> CDP. ATP + CMP <=> ADP + CDP (R00512, EC 2.7.4.25). Catalysed by CMP/dCMP kinase: AL523_10235.
- CDP => dCDP. dCDP + Thioredoxin disulfide + H2O <=> Thioredoxin + CDP (R02024, EC 1.17.4.1). Catalysed by ribonucleoside-diphosphate reductase alpha chain: AL523_08615, AL523_08950; ribonucleoside-diphosphate reductase beta chain: AL523_08610.
- dCMP => dUMP. dCMP + H2O <=> dUMP + Ammonia (R01663, EC 3.5.4.12). Catalysed by dCMP deaminase: AL523_12325.
- dCMP <=> dCDP. ATP + dCMP <=> ADP + dCDP (R01665, EC 2.7.4.25). Catalysed by CMP/dCMP kinase: AL523_10235.
- Deoxycytidine => Deoxyuridine. Deoxycytidine + H2O <=> Deoxyuridine + Ammonia (R02485, EC 3.5.4.5). Catalysed by cytidine deaminase: AL523_06290, AL523_15080.
- Cytidine => CMP. GTP + Cytidine <=> GDP + CMP (R00517, EC 2.7.1.48). Catalysed by uridine kinase: AL523_02700.
- Cytidine => CMP. dATP + Cytidine <=> dADP + CMP (R01548). Catalysed by uridine kinase: AL523_02700.
- Cytidine => Uridine. Cytidine + H2O <=> Uridine + Ammonia (R01878, EC 3.5.4.5). Catalysed by cytidine deaminase: AL523_06290, AL523_15080.
- Cytidine => CMP. dGTP + Cytidine <=> dGDP + CMP (R02091). Catalysed by uridine kinase: AL523_02700.
- Cytidine => CMP. dCTP + Cytidine <=> dCDP + CMP (R02371). Catalysed by uridine kinase: AL523_02700.
- Cytidine => CMP. dUTP + Cytidine <=> dUDP + CMP (R02372). Catalysed by uridine kinase: AL523_02700.
- CTP => dCTP. CTP + Formate <=> dCTP + CO2 + H2O (R11636, EC 1.1.98.6). Catalysed by ribonucleoside-triphosphate reductase (formate): AL523_11465.
- 5-Methylcytosine => Thymine. 5-Methylcytosine + H2O <=> Thymine + Ammonia (R01411, EC 3.5.4.1). Catalysed by cytosine/creatinine deaminase: AL523_16980.
- 2',3'-Cyclic UMP => 3'-UMP. 2',3'-Cyclic UMP + H2O <=> 3'-UMP (R03538, EC 3.1.4.16). Catalysed by 2',3'-cyclic-nucleotide 2'-phosphodiesterase / 3'-nucleotidase: AL523_02500; 2',3'-cyclic-nucleotide 2'-phosphodiesterase: AL523_06790.
- 3'-UMP => Uridine. 3'-UMP + H2O <=> Uridine + Orthophosphate (R01877, EC 3.1.3.6). Catalysed by 2',3'-cyclic-nucleotide 2'-phosphodiesterase / 3'-nucleotidase: AL523_02500.
- 2',3'-Cyclic CMP => 3'-CMP. 2',3'-Cyclic CMP + H2O <=> 3'-CMP (R03929, EC 3.1.4.16). Catalysed by 2',3'-cyclic-nucleotide 2'-phosphodiesterase / 3'-nucleotidase: AL523_02500; 2',3'-cyclic-nucleotide 2'-phosphodiesterase: AL523_06790.
- 3'-CMP => Cytidine. 3'-CMP + H2O <=> Cytidine + Orthophosphate (R02370, EC 3.1.3.6). Catalysed by 2',3'-cyclic-nucleotide 2'-phosphodiesterase / 3'-nucleotidase: AL523_02500.
